UMP biosynthesis via salvage pathway in Streptomyces caelestis

Class: Pyrimidine metabolism. Proteins placed by automatic annotation (unreviewed entries).

Sub-pathway: UMP from uracil
Step 1 of 1: uracil phosphoribosyltransferase (EC 2.4.2.9). Genes: upp (ADK41_35945, A0A0M8QCL9), upp (HDA41_003887, A0A7W9H5S7)
  UMP + diphosphate = 5-phospho-alpha-D-ribose 1-diphosphate + uracil [RHEA:13017]
